L4f_c (haecon-GEM): Reactions with no subsystem
Organism: Haemonchus contortus
1 reaction.

- succinate + acetyl-CoA → succinyl-CoA + acetate in the mitochondria. Acetate:succinate CoA-transferase, no gene assigned.